Adenosylcobalamin biosynthesis in Pseudomonas jessenii

Class: Cofactor biosynthesis. Proteins placed by automatic annotation (unreviewed entries).

Sub-pathway: cob(II)yrinate a,c-diamide from sirohydrochlorin (anaerobic route)
Step 6 of 10: cobalt-precorrin-5B (C(1))-methyltransferase (EC 2.1.1.195). Genes: cbiD (SAMN04490187_1552, A0A231G6U5), cbiD (FHG55_00520, A0A5C4L3Y5)
  Co-precorrin-5B + S-adenosyl-L-methionine = Co-precorrin-6A + S-adenosyl-L-homocysteine [RHEA:26285]

Sub-pathway: precorrin-2 from uroporphyrinogen III
Step 1 of 1: uroporphyrinogen-III C-methyltransferase (EC 2.1.1.107); precorrin-2 dehydrogenase (EC 1.3.1.76); sirohydrochlorin ferrochelatase (EC 4.99.1.4). Genes: cysG (SAMN04490187_5036, A0A231G2P9), cobA (FHG55_12955, A0A5C4KYG2)
  uroporphyrinogen III + 2 S-adenosyl-L-methionine = precorrin-2 + 2 S-adenosyl-L-homocysteine + H(+) [RHEA:32459]
  precorrin-2 + NAD(+) = sirohydrochlorin + NADH + 2 H(+) [RHEA:15613]
  siroheme + 2 H(+) = sirohydrochlorin + Fe(2+) [RHEA:24360]

Sub-pathway: cob(II)yrinate a,c-diamide from precorrin-2 (aerobic route)
Step 1 of 10: precorrin-2 C(20)-methyltransferase (EC 2.1.1.130). Genes: SAMN04490187_1557 (A0A1H4LBE3), FHG55_00495 (A0A5C4L3N1)
  precorrin-2 + S-adenosyl-L-methionine = precorrin-3A + S-adenosyl-L-homocysteine + H(+) [RHEA:16841]
Step 9 of 10: hydrogenobyrinic acid a,c-diamide synthase (glutamine-hydrolyzing) (EC 6.3.5.9). Genes: cobB (SAMN04490187_2656, A0A231GN89), cobB (FHG55_06975, A0A5C4L0C4)
  hydrogenobyrinate + 2 L-glutamine + 2 ATP + 2 H2O = hydrogenobyrinate a,c-diamide + 2 L-glutamate + 2 ADP + 2 phosphate + 2 H(+) [RHEA:12544]

Sub-pathway: adenosylcobalamin from cob(II)yrinate a,c-diamide
Step 2 of 7: corrinoid adenosyltransferase (EC 2.5.1.17). Genes: SAMN04490187_5909 (A0A231GLV8), SAMN04490187_2655 (A0A231GNF6), FHG55_09965 (A0A5C4L068), cobO (FHG55_06980, A0A5C4L0Y2)
  2 cob(II)yrinate a,c diamide + reduced [electron-transfer flavoprotein] + 2 ATP = 2 adenosylcob(III)yrinate a,c-diamide + 2 triphosphate + oxidized [electron-transfer flavoprotein] + 3 H(+) [RHEA:11528]
  2 cob(II)alamin + reduced [electron-transfer flavoprotein] + 2 ATP = 2 adenosylcob(III)alamin + 2 triphosphate + oxidized [electron-transfer flavoprotein] + 3 H(+) [RHEA:28671]
Step 5 of 7: adenosylcobinamide-phosphate guanylyltransferase (EC 2.7.7.62); adenosylcobinamide kinase (EC 2.7.1.156). Genes: cobU (FHG55_06950, A0A5C4L2X6)
  adenosylcob(III)inamide phosphate + GTP + H(+) = adenosylcob(III)inamide-GDP + diphosphate [RHEA:22712]
  adenosylcob(III)inamide + GTP = adenosylcob(III)inamide phosphate + GDP + H(+) [RHEA:15765]
  adenosylcob(III)inamide + ATP = adenosylcob(III)inamide phosphate + ADP + H(+) [RHEA:15769]
Step 5 of 7: adenosylcobinamide-phosphate guanylyltransferase (EC 2.7.7.62); adenosylcobinamide kinase (EC 2.7.1.156). Genes: SAMN04490187_2661 (A0A231GN38)
  adenosylcob(III)inamide phosphate + GTP + H(+) = adenosylcob(III)inamide-GDP + diphosphate [RHEA:22712]
  adenosylcob(III)inamide + ATP = adenosylcob(III)inamide phosphate + ADP + H(+) [RHEA:15769]
  adenosylcob(III)inamide + GTP = adenosylcob(III)inamide phosphate + GDP + H(+) [RHEA:15765]
Step 7 of 7: adenosylcobinamide-GDP ribazoletransferase (EC 2.7.8.26). Genes: cobS (SAMN04490187_2664, A0A231GN58)
  alpha-ribazole + adenosylcob(III)inamide-GDP = adenosylcob(III)alamin + GMP + H(+) [RHEA:16049]
  alpha-ribazole 5'-phosphate + adenosylcob(III)inamide-GDP = adenosylcob(III)alamin 5'-phosphate + GMP + H(+) [RHEA:23560]
Step 7 of 7: adenosylcobinamide-GDP ribazoletransferase (EC 2.7.8.26). Genes: cobS (FHG55_06935, A0A5C4L2G3)
  alpha-ribazole 5'-phosphate + adenosylcob(III)inamide-GDP = adenosylcob(III)alamin 5'-phosphate + GMP + H(+) [RHEA:23560]
  alpha-ribazole + adenosylcob(III)inamide-GDP = adenosylcob(III)alamin + GMP + H(+) [RHEA:16049]

Not placed at a step:
Member: threonine-phosphate decarboxylase (EC 4.1.1.81). Genes: SAMN04490187_2659 (A0A231GN72), FHG55_06960 (A0A5C4L075)
  O-phospho-L-threonine + H(+) = (R)-1-aminopropan-2-yl phosphate + CO2 [RHEA:11492]
Other members. Genes: SAMN04490187_1558 (A0A231G6V5), SAMN04490187_1556 (A0A231G6W2), SAMN04490187_1551 (A0A231G6X2), SAMN04490187_1553 (A0A231G6Y0), cobD (SAMN04490187_2658, A0A231GN42), cobQ (SAMN04490187_2660, A0A231GN49), SAMN04490187_4381 (A0A231GQG1), cobD (FHG55_06965, A0A5C4L158), cobQ (FHG55_06955, A0A5C4L1S9), cbiE (FHG55_00515, A0A5C4L2Y9), FHG55_00525 (A0A5C4L3C7), cobM (FHG55_03280, A0A5C4L436), FHG55_00500 (A0A5C4L5E6), cobJ (FHG55_00490, A0A5C4L5R0)
